UDP-alpha-D-glucuronate biosynthesis in Ophiocordyceps camponoti-floridani

Class: Nucleotide-sugar biosynthesis. Proteins placed by automatic annotation (unreviewed entries).

Sub-pathway: UDP-alpha-D-glucuronate from UDP-alpha-D-glucose
Step 1 of 1: UDP-glucose 6-dehydrogenase (EC 1.1.1.22). Genes: GQ602_005510 (A0A8H4Q3H2)
  UDP-alpha-D-glucose + 2 NAD(+) + H2O = UDP-alpha-D-glucuronate + 2 NADH + 3 H(+) [RHEA:23596]
